L-leucine biosynthesis in Serinicoccus hydrothermalis

Class: Amino-acid biosynthesis. Proteins placed by automatic annotation (unreviewed entries).

Sub-pathway: L-leucine from 3-methyl-2-oxobutanoate
Step 1 of 4: 2-isopropylmalate synthase (EC 2.3.3.13). Genes: leuA (SGUI_1288, A0A1B1NBB1)
  3-methyl-2-oxobutanoate + acetyl-CoA + H2O = (2S)-2-isopropylmalate + CoA + H(+) [RHEA:21524]
Step 2 of 4: 3-isopropylmalate dehydratase (EC 4.2.1.33). Genes: leuC (SGUI_1284, A0A1B1NB75), leuD (SGUI_1285, A0A1B1NB82)
  (2R,3S)-3-isopropylmalate = (2S)-2-isopropylmalate [RHEA:32287]
Step 4 of 4: branched-chain-amino-acid transaminase (EC 2.6.1.42). Genes: SGUI_1190 (A0A1B1NAX5)
  L-leucine + 2-oxoglutarate = 4-methyl-2-oxopentanoate + L-glutamate [RHEA:18321]
  L-valine + 2-oxoglutarate = 3-methyl-2-oxobutanoate + L-glutamate [RHEA:24813]
  L-isoleucine + 2-oxoglutarate = (S)-3-methyl-2-oxopentanoate + L-glutamate [RHEA:24801]
